Other glycan degradation - Nostoc linckia
KEGG pathway nlk00511
Organism: Nostoc linckia (Prokaryotes > Bacteria > Cyanobacteriota > Nostoc)
The steps and any description are KEGG's general ones. This genome's genes are matched to them by orthology.
Only part of this genome's gene assignments is listed here.
Class: Metabolism > Glycan biosynthesis and metabolism

## Genes
- NIES25_59520: glycosyl hydrolase 38 protein [K01191; EC 3.2.1.24]
- NIES25_33620: hypothetical protein [K17108; EC 3.2.1.45]
